Ligand: RLP36
Organism: Arabidopsis thaliana
Protein name: Receptor-like protein 36

Receptors in cell-cell communication lists:
1. AT1G16260: listed by PlantPhoneDB; from orthologs
2. AT1G17910: listed by PlantPhoneDB; from orthologs
3. AT1G19390: listed by PlantPhoneDB; from orthologs
4. AT1G25390: listed by PlantPhoneDB; from orthologs
5. AT1G69730: listed by PlantPhoneDB; from orthologs
6. AT1G69910: listed by PlantPhoneDB; from orthologs
7. AT2G23450: listed by PlantPhoneDB; from orthologs
8. AT3G25490: listed by PlantPhoneDB; from orthologs
9. AT3G53840: listed by PlantPhoneDB; from orthologs
10. AT4G31100: listed by PlantPhoneDB; from orthologs
11. AT4G31110: listed by PlantPhoneDB; from orthologs
12. AT5G02070: listed by PlantPhoneDB; from orthologs
13. AT5G66790: listed by PlantPhoneDB; from orthologs
14. RFO1: listed by PlantPhoneDB; from orthologs
15. WAK1 (Wall-associated receptor kinase 1): listed by PlantPhoneDB; from orthologs
16. WAK2 (Wall-associated receptor kinase 2): listed by PlantPhoneDB; from orthologs
17. WAK3 (Wall-associated receptor kinase 3): listed by PlantPhoneDB; from orthologs
18. WAK4 (Wall-associated receptor kinase 4): listed by PlantPhoneDB; from orthologs
19. WAK5 (Wall-associated receptor kinase 5): listed by PlantPhoneDB; from orthologs
20. WAKL1 (Wall-associated receptor kinase-like 1): listed by PlantPhoneDB; from orthologs
21. WAKL10 (Wall-associated receptor kinase-like 10): listed by PlantPhoneDB; from orthologs
22. WAKL2 (Wall-associated receptor kinase-like 2): listed by PlantPhoneDB; from orthologs
23. WAKL3 (Wall-associated receptor kinase-like 3): listed by PlantPhoneDB; from orthologs
24. WAKL4 (Wall-associated receptor kinase-like 4): listed by PlantPhoneDB; from orthologs
25. WAKL5 (Wall-associated receptor kinase-like 5): listed by PlantPhoneDB; from orthologs
26. WAKL6 (Wall-associated receptor kinase-like 6): listed by PlantPhoneDB; from orthologs